Organism: Mus musculus (translated from human by orthology)
Evidence: text mining, prediction, high-throughput screens or automatic expansion of pathway diagrams; not curated as such by hand

Text-mined or predicted regulation:
Transcription factors without a cited paper, each regulates transcription of [this gene product]: Cebpa, Ctcf, E2f4, Egr1, Esr1, Ets1, Foxa1, Foxp1, Gata2, Hnf4a, Mitf, Sox2, Tfap2c [PAZAR, DoRothEA confidence D]; Elf5, Klf1, Rxra, Znf639 [ReMap, DoRothEA confidence D]; Jund, Nr3c1, Sp1 [ENCODE-proximal]; Vdr [PAZAR, ReMap, DoRothEA confidence B]

Target: Kansl3
Identifier: A2RSY1
Protein name: KAT8 regulatory NSL complex subunit 3